A KEGG organism pathway
Organism: Gardnerella vaginalis HMP9231 (Prokaryotes > Bacteria > Actinomycetota > Gardnerella)
Projected from a reference pathway through KEGG orthologs, so not all of it need apply to this organism.

Reactions:
L-Glutamate => L-Glutamyl 5-phosphate. ATP + L-Glutamate <=> ADP + L-Glutamyl 5-phosphate (R00239, EC 2.7.2.11). Catalysed by glutamate 5-kinase: proB (HMPREF9231_1231).
L-Glutamyl 5-phosphate => L-Glutamate 5-semialdehyde. L-Glutamate 5-semialdehyde + Orthophosphate + NADP+ <=> L-Glutamyl 5-phosphate + NADPH + H+ (R03313, EC 1.2.1.41). Catalysed by glutamate-5-semialdehyde dehydrogenase: proA (HMPREF9231_0705).

The pathway described above: Carbapenem biosynthesis - Gardnerella vaginalis HMP9231
KEGG pathway gvh00332
Class: Metabolism > Biosynthesis of other secondary metabolites
